3',5'-cyclic AMP degradation in Setophaga kirtlandii

Class: Purine metabolism. Proteins placed by automatic annotation (unreviewed entries).

Sub-pathway: AMP from 3',5'-cyclic AMP
Step 1 of 1: 3',5'-cyclic-AMP phosphodiesterase (EC 3.1.4.53). Genes: Pde8b (SETKIR_R04005, A0A7L0QKH3), Pde4d (SETKIR_R09340, A0A7L0QYR3)
  3',5'-cyclic AMP + H2O = AMP + H(+) [RHEA:25277]

Not placed at a step:
Other members. Genes: Pde8a (SETKIR_R03396, A0A7L0QYC5)
